One subsystem of AGORA2 Cryptobacterium curtum DSM 15641, a genome-scale metabolic model of Cryptobacterium curtum DSM 15641, version 2.01: 47 reactions and 17 genes.

- CMP + 2 proton + Plasmenylethanolamine <-> 1-Alkenyl-2-acylglycerol + CDP-ethanolamine(1-) in the cytosol. R07384, encoded by g.1643.peg.1061. MetaNetX MNXR17268.
- N-Acetyl-beta-D-mannosaminyl-1,4-N-acetyl-D- glucosaminyldiphosphoundecaprenol + 45 CDPglycerol <-> 45 CMP + 45 proton + Prenol-45n teichoic acid in the cytosol. CDP-glycerol polyglycerophosphate glycerophosphotransferase, no gene assigned. MetaNetX MNXR28650.
- 45 D-alanine + 45 ATP + Prenol-45n teichoic acid -> 45 AMP + 45 Water + 45 Diphosphate + Prenol-45n teichoic acid-alanine substituted in the cytosol. D-alanine-polyphosphoribitol ligase, no gene assigned. MetaNetX MNXR28649.
- Peptidoglycan polymer (n-1 subunits) + Prenol-45n teichoic acid-alanine substituted <-> glycerol teichoic acid (n=45), linked, D-ala substituted + Undecaprenyl phosphate in the cytosol. Teichoic acid D-alanine substituted export, no gene assigned. MetaNetX MNXR28654.
- UDP-N-acetyl-alpha-D-glucosamine(2-) + Undecaprenyl phosphate -> UMP + Undecaprenyl diphospho N-acetyl-glucosamine in the cytosol. UDP-N-acetylglucosamine:undecaprenylphosphate N-acetylglucosamine -1-phosphate transferase (EC 2.7.8.33), no gene assigned. MetaNetX MNXR81467.
- Water + 30 UDP-N-acetyl-D-galactosamine(2-) + 30 UDPglucose <-> minor teichoic acid (acetylgalactosamine glucose phosphate, n=30) + 30 UDP + 30 UMP in the cytosol. Minor teichoic acid synthesis (n=30), no gene assigned. MetaNetX MNXR84311.
- UDP-N-acetylmuramoyl-L-alanyl-gamma-D-glutamyl-L-lysyl-D-alanyl-D-alanine + Undecaprenyl phosphate -> Undecaprenyl-diphospho-N-acetylmuramoyl-L-alanyl-gamma-D-glutamyl-L-lysyl-D-alanyl-D-alanine + UMP in the cytosol. phospho-N-acetylmuramoyl-pentapeptide-transferase (gamma-glutamate) (EC 2.7.8.13), encoded by g.1643.peg.1061. MetaNetX MNXR55822.
- Undecaprenyl-diphospho-N-acetylmuramoyl-L-alanyl-gamma-D-glutamyl-L-lysyl-D-alanyl-D-alanine + UDP-N-acetyl-alpha-D-glucosamine(2-) -> proton + Undecaprenyl-diphospho-N-acetylmuramoyl-(N-acetylglucosamine)-L-alanyl-gamma-D-glutamyl-L-lysyl-D-alanyl-D-alanine + UDP in the cytosol. UDP-N-acetylglucosamine-N-acetylmuramyl-(pentapeptide)pyrophosphoryl-undecaprenol N-acetylglucosamine transferase (EC 2.4.1.227), encoded by g.1643.peg.1295. MetaNetX MNXR55984.
- ATP + Ammonium + Undecaprenyl-diphospho-N-acetylmuramoyl-(N-acetylglucosamine)-L-alanyl-gamma-D-glutamyl-L-lysyl-D-alanyl-D-alanine -> ADP + proton + hydrogenphosphate + Undecaprenyl-diphospho-N-acetylmuramoyl-(N-acetylglucosamine)-L-alanyl-D-isoglutaminyl-L-lysyl-D-alanyl-D-alanine in the cytosol. glutamine synthetase (uaaGgla) (EC 6.3.1.2), encoded by g.1643.peg.1190. MetaNetX MNXR83020.
- Undecaprenyl phosphate + UDP-N-acetylmuramoyl-L-alanyl-D-glutamyl-meso-2,6-diaminopimeloyl-D-alanyl-D-alanine -> Undecaprenyl-diphospho-N-acetylmuramoyl-L-alanyl-D-glutamyl-meso-2,6-diaminopimeloyl-D-alanyl-D-alanine + UMP in the cytosol. phospho-N-acetylmuramoyl-pentapeptide-transferase (meso-2,6-diaminopimelate) (EC 2.7.8.13), encoded by g.1643.peg.1061. MetaNetX MNXR4101.
- UDP-N-acetyl-alpha-D-glucosamine(2-) + Undecaprenyl-diphospho-N-acetylmuramoyl-L-alanyl-D-glutamyl-meso-2,6-diaminopimeloyl-D-alanyl-D-alanine -> proton + Undecaprenyl-diphospho-N-acetylmuramoyl-(N-acetylglucosamine)-L-ala-D-glu-meso-2,6-diaminopimeloyl-D-ala-D-ala + UDP in the cytosol. UDP-N-acetylglucosamine-N-acetylmuramyl-(pentapeptide)pyrophosphoryl-undecaprenol N-acetylglucosamine transferase (EC 2.4.1.227), encoded by g.1643.peg.1295. MetaNetX MNXR55985.
- ATP + Ammonium + Undecaprenyl-diphospho-N-acetylmuramoyl-(N-acetylglucosamine)-L-ala-D-glu-meso-2,6-diaminopimeloyl-D-ala-D-ala -> ADP + proton + hydrogenphosphate + Undecaprenyl-diphospho-N-acetylmuramoyl-(N-acetylglucosamine)-L-alanyl-D-glutaminyl-meso-2,6-diaminopimeloyl-D-alanyl-D-alanine in the cytosol. glutamine synthetase (uaagmda) (EC 6.3.1.2), encoded by g.1643.peg.1190. MetaNetX MNXR83021.
- Peptidoglycan polymer (n-1 subunits) + proton + Undecaprenyl-diphospho-N-acetylmuramoyl-(N-acetylglucosamine)-L-ala-D-glu-meso-2,6-diaminopimeloyl-D-ala-D-ala -> Peptidoglycan polymer (n subunits) + Carbon dioxide + Undecaprenyl diphosphate in the cytosol. Peptidoglycan subunit synthesis, encoded by g.1643.peg.345. MetaNetX MNXR67415.
- Water + Undecaprenyl diphosphate -> proton + hydrogenphosphate + Undecaprenyl phosphate in the cytosol. undecaprenyl-diphosphatase (EC 3.6.1.27), encoded by g.1643.peg.1254. MetaNetX MNXR55989.
- Peptidoglycan polymer (n-1 subunits) + Prenol-45n teichoic acid-glucose substituted <-> glycerol teichoic acid (n=45), linked, glucose substituted + Undecaprenyl phosphate in the cytosol. Teichoic acid glucose substituted export, no gene assigned. MetaNetX MNXR28653.
- Peptidoglycan polymer (n-1 subunits) + Prenol-45n teichoic acid <-> glycerol teichoic acid (n=45), linked, unsubstituted + Undecaprenyl phosphate in the cytosol. Teichoic acid unsubstituted export, no gene assigned. MetaNetX MNXR28652.
- Prenol-45n teichoic acid + 45 UDPglucose <-> 45 proton + Prenol-45n teichoic acid-glucose substituted + 45 UDP in the cytosol. Polyglycerol-phosphate alpha-glucosyltransferase, no gene assigned. MetaNetX MNXR80491.
- Ethanolamine -> Acetaldehyde + Ammonium in the cytosol. Ethanolamine ammonia-lyase (EC 4.3.1.7), encoded by g.1643.peg.157. Rhea 15316; KEGG R00749; MetaNetX MNXR97968.
- Acetyl-CoA + D-Glucosamine 1-phosphate -> N-Acetyl-D-glucosamine 1-phosphate + Coenzyme A + proton in the cytosol. glucosamine-1-phosphate N-acetyltransferase (EC 2.3.1.157), encoded by 469378.5.381_5_4.peg. MetaNetX MNXR2417.
- ATP + Ammonium + Undecaprenyl-diphospho-N-acetylmuramoyl-(N-acetylglucosamine)-L-alanyl-D-glutamyl-L-lysyl-D-alanyl-D-alanine -> ADP + proton + hydrogenphosphate + Undecaprenyl-diphospho-N-acetylmuramoyl-(N-acetylglucosamine)-L-alanyl-D-glutaminyl-L-lysyl-D-alanyl-D-alanine in the cytosol. glutamine synthetase (uaaAgld) (EC 6.3.1.2), encoded by g.1643.peg.1190. MetaNetX MNXR83019.
- Glycerol 3-phosphate + fa6coa,Iso-C16:0 CoA Isohexadecanoyl-CoA <-> 1-hexadecanoyl-sn-glycerol 3-phosphate + Coenzyme A in the cytosol. Hexadecanoyl(palmitoyl)-glycerol-3-phosphate O-acyltransferase, encoded by g.1643.peg.965 and g.1643.peg.651. MetaNetX MNXR80496.
- 1,2-Diisoheptadecanoyl-sn-glycerol + UDPglucose <-> proton + Monoglucosyl-1,2 diisoheptadecanoylglycerol + UDP in the cytosol. isoheptadecanoyl-UDP-glucosyltransferase (monoglucosyl), no gene assigned. MetaNetX MNXR80528.
- Monoglucosyl-1,2 diisoheptadecanoylglycerol + UDPglucose <-> Diglucosyl-1,2 diisoheptadecanoylglycerol + proton + UDP in the cytosol. isoheptadecanoyl-UDP-glucosyltransferase (diglucosyl), no gene assigned. MetaNetX MNXR80519.
- 24 CDPglycerol + Diglucosyl-1,2 diisoheptadecanoylglycerol <-> 24 CMP + 24 proton + Isoheptadecanoyllipoteichoic acid (n=24), linked, unsubstituted in the cytosol. isoheptadecanoyl-lipoteichoic acid synthesis (n=24), linked, unsubstituted (EC 2.7.8.12), no gene assigned. MetaNetX MNXR28749.
- Isoheptadecanoyllipoteichoic acid (n=24), linked, unsubstituted + 24 UDPglucose <-> 24 proton + Isoheptadecanoyllipoteichoic acid (n=24), linked, glucose substituted + 24 UDP in the cytosol. Isoheptadecanoyl-lipoteichoic acid synthesis n=24 linked glucose substituted, no gene assigned. MetaNetX MNXR80537.
- 24 D-alanine + 24 ATP + Isoheptadecanoyllipoteichoic acid (n=24), linked, unsubstituted -> 24 AMP + 24 Water + Isoheptadecanoyllipoteichoic acid (n=24), linked, D-alanine substituted + 24 Diphosphate in the cytosol. Isoheptadecanoyl-lipoteichoic acid synthesis n=24 unlinked D-alanine substituted, no gene assigned. MetaNetX MNXR28776.
- Isoheptadecanoyllipoteichoic acid (n=24), linked, unsubstituted + 24 UDP-N-acetyl-alpha-D-glucosamine(2-) <-> 24 proton + Isoheptadecanoyllipoteichoic acid (n=24), linked, N-acetyl-D-glucosamine + 24 UDP in the cytosol. isoheptadecanoyl-lipoteichoic acid synthesis (n=24), linked, N-acetylglucosamine substituted (EC 2.7.8.-), no gene assigned. MetaNetX MNXR67457.
- D-Glucosamine 1-phosphate <-> D-Glucosamine 6-phosphate in the cytosol. phosphoglucosamine mutase (EC 5.4.2.10), encoded by 469378.5.369_3.peg. MetaNetX MNXR4183.
- Glycerol 3-phosphate + Stearoyl-CoA (n-C18:0CoA) -> 1-octadecanoyl-sn-glycerol 3-phosphate + Coenzyme A in the cytosol. Stearoyl-glycerol-3-phosphate O-acyltransferase, encoded by g.1643.peg.651 and g.1643.peg.965. MetaNetX MNXR92341.
- 1,2-Diacyl-sn-glycerol (dioctadecanoyl, n-C18:0) + UDPglucose -> proton + Monoglucosyl-1,2 distearoylglycerol + UDP in the cytosol. Stearoyl-UDP-glucosyltransferase monoglucosyl, no gene assigned. MetaNetX MNXR94335.
- Monoglucosyl-1,2 distearoylglycerol + UDPglucose -> Diglucosyl-1,2 distearoylglycerol + proton + UDP in the cytosol. Stearoyl-UDP-glucosyltransferase diglucosyl, no gene assigned. MetaNetX MNXR80518.
- 24 CDPglycerol + Diglucosyl-1,2 distearoylglycerol <-> 24 CMP + 24 proton + Stearoyllipoteichoic acid (n=24), linked, unsubstituted in the cytosol. stearoyl-lipoteichoic acid synthesis (n=24), linked, unsubstituted (EC 2.7.8.12), no gene assigned. MetaNetX MNXR28748.
- Stearoyllipoteichoic acid (n=24), linked, unsubstituted + 24 UDPglucose <-> 24 proton + Stearoyllipoteichoic acid (n=24), linked, glucose substituted + 24 UDP in the cytosol. Stearoyl-lipoteichoic acsd synthesis n=24 linked glucose substituted, no gene assigned. MetaNetX MNXR80536.
- 24 D-alanine + 24 ATP + Stearoyllipoteichoic acid (n=24), linked, unsubstituted -> 24 AMP + 24 Water + 24 Diphosphate + Stearoyllipoteichoic acid (n=24), linked, D-alanine substituted in the cytosol. Stearoyl-lipoteichoic acid synthesis n=24 unlinked D-alanine substituted, no gene assigned. MetaNetX MNXR28775.
- Stearoyllipoteichoic acid (n=24), linked, unsubstituted + 24 UDP-N-acetyl-alpha-D-glucosamine(2-) <-> 24 proton + Stearoyllipoteichoic acid (n=24), linked, N-acetyl-D-glucosamine + 24 UDP in the cytosol. stearoyl-lipoteichoic acid synthesis (n=24), linked, N-acetylglucosamine substituted (EC 2.7.8.-), no gene assigned. MetaNetX MNXR67456.
- Glycerol 3-phosphate + Tetradecanoyl-CoA (n-C14:0CoA) <-> 1-tetradecanoyl-sn-glycerol 3-phosphate + Coenzyme A in the cytosol. Tetradecanoyl-CoA(myristoyl)-glycerol-3-phosphate O-acyltransferase, encoded by g.1643.peg.651 and g.1643.peg.965. MetaNetX MNXR28660.
- 24 CDPglycerol + Diglucosyl-1,2 dianteisoheptadecanoylglycerol <-> Anteisoheptadecanoyllipoteichoic acid (n=24), linked, unsubstituted + 24 CMP + 24 proton in the cytosol. anteisoheptadecanoyl-lipoteichoic acid synthesis (n=24), linked, unsubstituted (EC 2.7.8.12), no gene assigned. MetaNetX MNXR28750.
- Anteisoheptadecanoyllipoteichoic acid (n=24), linked, unsubstituted + 24 UDPglucose <-> Anteisoheptadecanoyllipoteichoic acid (n=24), linked, glucose substituted + 24 proton + 24 UDP in the cytosol. Anteisoheptadecanoyl-lipoteichoic acid synthesis n=24 linked glucose substituted, no gene assigned. MetaNetX MNXR80538.
- Anteisoheptadecanoyllipoteichoic acid (n=24), linked, unsubstituted + 24 D-alanine + 24 ATP -> Anteisoheptadecanoyllipoteichoic acid (n=24), linked, D-alanine substituted + 24 AMP + 24 Water + 24 Diphosphate in the cytosol. Anteisoheptadecanoyl-lipoteichoic acid synthesis n=24 unlinked D-alanine substituted, no gene assigned. MetaNetX MNXR28777.
- Anteisoheptadecanoyllipoteichoic acid (n=24), linked, unsubstituted + 24 UDP-N-acetyl-alpha-D-glucosamine(2-) <-> Anteisoheptadecanoyllipoteichoic acid (n=24), linked, N-acetyl-D-glucosamine + 24 proton + 24 UDP in the cytosol. anteisoheptadecanoyl-lipoteichoic acid synthesis (n=24), linked, N-acetylglucosamine substituted (EC 2.7.8.-), no gene assigned. MetaNetX MNXR67458.
- proton + Nicotinamide adenine dinucleotide phosphate - reduced + UDP-N-acetyl-3-O-(1-carboxyvinyl)-D-glucosamine -> Nicotinamide adenine dinucleotide phosphate + UDP-N-acetylmuramate in the cytosol. UDP-N-acetylenolpyruvoylglucosamine reductase (EC 1.1.1.158), encoded by g.1643.peg.90. MetaNetX MNXR55988.
- L-alanine + ATP + UDP-N-acetylmuramate -> ADP + proton + hydrogenphosphate + UDP-N-acetylmuramoyl-L-alanine in the cytosol. UDP-N-acetylmuramoyl-L-alanine synthetase (EC 6.3.2.8), encoded by g.1643.peg.1327. MetaNetX MNXR55986.
- ATP + D-Glutamate + UDP-N-acetylmuramoyl-L-alanine -> ADP + proton + hydrogenphosphate + UDP-N-acetylmuramoyl-L-alanyl-D-glutamate in the cytosol. UDP-N-acetylmuramoyl-L-alanyl-D-glutamate synthetase (EC 6.3.2.9), encoded by g.1643.peg.1030. MetaNetX MNXR5205.
- meso-2,6-Diaminoheptanedioate + ATP + UDP-N-acetylmuramoyl-L-alanyl-D-glutamate -> ADP + proton + hydrogenphosphate + UDP-N-acetylmuramoyl-L-alanyl-D-gamma-glutamyl-meso-2,6-diaminopimelate in the cytosol. UDP-N-acetylmuramoyl-L-alanyl-D-glutamyl-meso-2,6-diaminopimelate synthetase (EC 6.3.2.13), encoded by g.1643.peg.1267. MetaNetX MNXR5186.
- D-Alanyl-D-alanine + ATP + UDP-N-acetylmuramoyl-L-alanyl-D-gamma-glutamyl-meso-2,6-diaminopimelate -> ADP + proton + hydrogenphosphate + UDP-N-acetylmuramoyl-L-alanyl-D-glutamyl-meso-2,6-diaminopimeloyl-D-alanyl-D-alanine in the cytosol. UDP-N-acetylmuramoyl-L-alanyl-D-glutamyl-meso-2,6-diaminopimeloyl-D-alanyl-D-alanine synthetase (EC 6.3.2.15), no gene assigned. MetaNetX MNXR5251.
- Farnesyl diphosphate + 8 Isopentenyl diphosphate -> 8 Diphosphate + Undecaprenyl diphosphate in the cytosol. Undecaprenyl diphosphate synthase (EC 2.5.1.31), encoded by g.1643.peg.943. MetaNetX MNXR55990.
- 2-Octaprenyl-6-methoxy-1,4-benzoquinone + S-Adenosyl-L-methionine -> 2-Octaprenyl-3-methyl-6-methoxy-1,4-benzoquinone + S-Adenosyl-L-homocysteine + proton in the cytosol. URFGTT (EC 2.1.1.-), encoded by 469378.5.1131_13.peg or 469378.5.432_13.peg. MetaNetX MNXR56039.

Subsystem: Cell wall biosynthesis